Caprolactam degradation in Glycine max
Subsystem of Path2Models BMID000000141055, a genome-scale metabolic model of Glycine max. It holds 1 reaction and 1 gene.
The model assigns no subsystems; reactions are grouped by the KEGG pathway of their KEGG reaction, so a group may be only a fragment of its pathway. Arrows are two-way because the pipeline did not curate directions.

1. (S)-3-hydroxyacyl-CoA:NAD+ oxidoreductase (MNXR60328_i), EC 1.1.1.157, 1.1.1.35
   H(+) + NADH(2-) + 3-oxoadipyl-CoA(5-) ⇌ 3-hydroxyadipyl-CoA + NAD(+)  (intracellular)
   Genes: LOC100170753